Glyoxylate and dicarboxylate metabolism in unclassified Bacteroides (metagenomic species pangenome msp_0355)
Subsystem of Gut microbiome atlas model msp_0355, a genome-scale metabolic model of unclassified Bacteroides (metagenomic species pangenome msp_0355). It holds 11 reactions.
The model file names no subsystems; reactions are grouped by the subsystem or pathway that their identifiers have in BiGG, VMH, KEGG or MetaCyc, so a group may be only a fragment of its pathway.

- Tartrate -> H2O + Oxaloacetate in the cytosol. (R,R)-Tartrate hydro-lyase (EC 4.2.1.32, 4.2.1.81), no gene assigned.
- 4-Hydroxy-2-oxoglutarate -> Pyruvate + Glyoxalate in the cytosol. 4-Hydroxy-2-oxoglutarate glyoxylate-lyase (EC 4.1.3.16, 4.1.1.3, 4.1.2.14), no gene assigned.
- NADH + Glyoxalate + H+ -> NAD + Glycolate in the cytosol. Glycolate:NAD+ oxidoreductase (EC 1.1.1.26, 1.1.1.29), no gene assigned.
- O2 + Glycolate -> H2O2 + Glyoxalate in the cytosol. (S)-2-Hydroxy-acid:oxygen 2-oxidoreductase (EC 1.1.3.15), no gene assigned.
- H2O + 10-Formyltetrahydrofolate -> Formate + H+ + Tetrahydrofolate in the cytosol. 10-Formyltetrahydrofolate amidohydrolase (EC 3.5.1.10), no gene assigned.
- NAD + Formate -> NADH + CO2 in the cytosol. Formate:NAD+ oxidoreductase (EC 1.2.1.2), no gene assigned.
- NAD + Glycine + Tetrahydrofolate <-> NADH + CO2 + NH3 + 5-10-Methylenetetrahydrofolate in the cytosol. glycine synthase (EC 2.1.2.10), no gene assigned.
- H2O + NAD + Glycolaldehyde -> NADH + 2 H+ + Glycolate in the cytosol. glycolaldehyde:NAD+ oxidoreductase (EC 1.2.1.21), no gene assigned.
- O2 + D-Ribulose 1,5-bisphosphate -> 2 H+ + 3-Phosphoglycerate + 2-Phosphoglycolate in the cytosol. D-Ribulose 1,5-bisphosphate carboxy-lyase (dimerizing) (EC 4.1.1.39), no gene assigned.
- H2O + 2-Phosphoglycolate -> Phosphate + H+ + Glycolate in the cytosol. 2-Phosphoglycolate phosphohydrolase (EC 3.1.3.18), no gene assigned.
- 2-Oxoglutarate + L-Glutamine + 2 H+ + 2 Reducedferredoxin -> 2 L-Glutamate + 2 Oxidizedferredoxin in the cytosol. L-Glutamate:ferredoxin oxidoreductase (transaminating) (EC 1.4.7.1), no gene assigned.